Pathway: Dioxin degradation - Phytobacter sp. MRY16-398
KEGG pathway mety00621
Organism: Phytobacter sp. MRY16-398 (Prokaryotes > Bacteria > Enterobacteria > Phytobacter)
Genes are placed on KEGG's reference pathway by orthology. The organism may not use every step.
Class: Metabolism > Xenobiotics biodegradation and metabolism

Reactions
2-Hydroxy-2,4-pentadienoate => 4-Hydroxy-2-oxopentanoate. 2-Hydroxy-2,4-pentadienoate + H2O <=> 4-Hydroxy-2-oxopentanoate (R02601, EC 4.2.1.80). Catalysed by 2-keto-4-pentenoate hydratase: mhpD (MRY16398_44950).
2-Hydroxymuconate <=> gamma-Oxalocrotonate (R03966, EC 5.3.2.6). Catalysed by 4-oxalocrotonate tautomerase: MRY16398_25450, pptA (MRY16398_29160).
